Protein biosynthesis > ribosome biogenesis > small ribosomal subunit (SSU) > SSU proteome > component RPS8
Chenopodium quinoa, MapMan bin assignment (PLAZA 5.0)

Identifier: 17.1.3.1.9
Parent bin: Protein biosynthesis > ribosome biogenesis > small ribosomal subunit (SSU) > SSU proteome

Genes assigned to this bin (4):
- AUR62015934
- AUR62036090
- AUR62040675
- LOC110737769 (40S ribosomal protein S8)
